Organism: Hoylesella loescheii DSM 19665 = JCM 12249 = ATCC 15930. Proteins placed by automatic annotation (unreviewed entries).

Sub-pathway: menaquinol from 1,4-dihydroxy-2-naphthoate
Step 1 of 2: 1,4-dihydroxy-2-naphthoate polyprenyltransferase (EC 2.5.1.74). Genes: menA (HMPREF1991_00476, A0A069QL19)
  an all-trans-polyprenyl diphosphate + 1,4-dihydroxy-2-naphthoate + H(+) = a 2-demethylmenaquinol + CO2 + diphosphate [RHEA:26478]
Step 2 of 2: demethylmenaquinone methyltransferase (EC 2.1.1.163). Genes: menG (HMPREF1991_02188, A0A069QIB4)
  a 2-demethylmenaquinol + S-adenosyl-L-methionine = a menaquinol + S-adenosyl-L-homocysteine + H(+) [RHEA:42640]

Not placed at a step:
Member: 1,4-dihydroxy-2-naphthoyl-CoA synthase (EC 4.1.3.36). Genes: menB (HMPREF1991_01638, A0A069QJS3)
  2-succinylbenzoyl-CoA + H(+) = 1,4-dihydroxy-2-naphthoyl-CoA + H2O [RHEA:26562]

Pathway: menaquinone biosynthesis (quinol/quinone metabolism) in Hoylesella loescheii DSM 19665 = JCM 12249 = ATCC 15930.
